Organism: Chara braunii
Source: MapMan bin assignment (PLAZA 5.0)

Genes assigned to this bin (1):
- CBR_g40843

MapMan bin: Protein biosynthesis > ribosome biogenesis > small ribosomal subunit (SSU) > SSU proteome > component RPS27
Identifier: 17.1.3.1.28
Parent bin: Protein biosynthesis > ribosome biogenesis > small ribosomal subunit (SSU) > SSU proteome
